Organism: Methanobrevibacter ruminantium M1. Proteins placed by automatic annotation (unreviewed entries).

Member: diphthine synthase (EC 2.1.1.98). Genes: dphB (mru_1764, D3DZ64)
  2-[(3S)-amino-3-carboxypropyl]-L-histidyl-[translation elongation factor 2] + 3 S-adenosyl-L-methionine = diphthine-[translation elongation factor 2] + 3 S-adenosyl-L-homocysteine + 3 H(+) [RHEA:36415]
Member: 2-(3-amino-3-carboxypropyl)histidine synthase (EC 2.5.1.108). Genes: mru_0166 (D3DYU8)
  L-histidyl-[translation elongation factor 2] + S-adenosyl-L-methionine = 2-[(3S)-amino-3-carboxypropyl]-L-histidyl-[translation elongation factor 2] + S-methyl-5'-thioadenosine + H(+) [RHEA:36783]

Pathway: peptidyl-diphthamide biosynthesis (protein modification) in Methanobrevibacter ruminantium M1.
